Phospholipid metabolism in Drosophila erecta

Class: Lipid metabolism. Proteins placed by automatic annotation (unreviewed entries).

Other members. Genes: Dere\GG18969 (Dere_GG18969, B3NT60), Dere\GG12892 (Dere_GG12892, B3P2F4)
